Vitamin B6 metabolism - Delftia tsuruhatensis
KEGG pathway dts00750
Organism: Delftia tsuruhatensis (Prokaryotes > Bacteria > Betaproteobacteria > Delftia)
Projected from a reference pathway through KEGG orthologs, so not all of it need apply to this organism.
Class: Metabolism > Metabolism of cofactors and vitamins

Pyridoxal phosphate biosynthesis, erythrose-4P => pyridoxal-P (module M00124, partly present)
Step 1: D-Erythrose 4-phosphate <=> 4-Phospho-D-erythronate. Reaction R01825. No gene is listed for this step.
Step 2: 4-Phospho-D-erythronate <=> 2-Oxo-3-hydroxy-4-phosphobutanoate. Reaction R04210. No gene is listed for this step.
Step 3: 2-Oxo-3-hydroxy-4-phosphobutanoate <=> O-Phospho-4-hydroxy-L-threonine. O-Phospho-4-hydroxy-L-threonine + 2-Oxoglutarate <=> 2-Oxo-3-hydroxy-4-phosphobutanoate + L-Glutamate (R05085, EC 2.6.1.52). Catalysed by phosphoserine aminotransferase: BI380_32385.
Step 4: O-Phospho-4-hydroxy-L-threonine => 2-Amino-3-oxo-4-phosphonooxybutyrate. O-Phospho-4-hydroxy-L-threonine + NAD+ <=> 2-Amino-3-oxo-4-phosphonooxybutyrate + NADH + H+ (R05681, EC 1.1.1.262). Catalysed by 4-hydroxythreonine-4-phosphate dehydrogenase: BI380_15110, BI380_27590, BI380_30725.
Step 5: 2-Amino-3-oxo-4-phosphonooxybutyrate => 3-Amino-2-oxopropyl phosphate. 2-Amino-3-oxo-4-phosphonooxybutyrate <=> 3-Amino-2-oxopropyl phosphate + CO2 (R07406, EC 1.1.1.262). Catalysed by 4-hydroxythreonine-4-phosphate dehydrogenase: BI380_15110, BI380_27590, BI380_30725.
Step 6: 3-Amino-2-oxopropyl phosphate => Pyridoxine phosphate. 3-Amino-2-oxopropyl phosphate + 1-Deoxy-D-xylulose 5-phosphate <=> Pyridoxine phosphate + Orthophosphate + 2 H2O (R05838, EC 2.6.99.2). Catalysed by pyridoxine 5-phosphate synthase: BI380_28975.
Step 7: Pyridoxine phosphate => Pyridoxal phosphate. Pyridoxine phosphate + Oxygen <=> Hydrogen peroxide + Pyridoxal phosphate (R00278, EC 1.4.3.5). Catalysed by pyridoxamine 5'-phosphate oxidase: BI380_05730.

Further reactions
O-Phospho-4-hydroxy-L-threonine => 4-Hydroxy-L-threonine. O-Phospho-4-hydroxy-L-threonine + H2O <=> 4-Hydroxy-L-threonine + Orthophosphate (R05086, EC 4.2.3.1). Catalysed by threonine synthase: BI380_29180.
Pyridoxal => Pyridoxal phosphate. ATP + Pyridoxal <=> ADP + Pyridoxal phosphate (R00174, EC 2.7.1.35). Catalysed by pyridoxine kinase: pdxK (BI380_07510).
Pyridoxine <=> Pyridoxal. Pyridoxine + Oxygen <=> Pyridoxal + Hydrogen peroxide (R01711, EC 1.4.3.5). Catalysed by pyridoxamine 5'-phosphate oxidase: BI380_05730.
Pyridoxine => Pyridoxine phosphate. ATP + Pyridoxine <=> ADP + Pyridoxine phosphate (R01909, EC 2.7.1.35). Catalysed by pyridoxine kinase: pdxK.
Pyridoxamine phosphate => Pyridoxal phosphate. Pyridoxamine phosphate + H2O + Oxygen <=> Pyridoxal phosphate + Ammonia + Hydrogen peroxide (R00277, EC 1.4.3.5). Catalysed by pyridoxamine 5'-phosphate oxidase: BI380_05730.
Pyridoxamine <=> Pyridoxal. Pyridoxamine + H2O + Oxygen <=> Pyridoxal + Ammonia + Hydrogen peroxide (R01710, EC 1.4.3.5). Catalysed by pyridoxamine 5'-phosphate oxidase: BI380_05730.
Pyridoxamine => Pyridoxamine phosphate. ATP + Pyridoxamine <=> ADP + Pyridoxamine phosphate (R02493, EC 2.7.1.35). Catalysed by pyridoxine kinase: pdxK.
